Ubiquinone and other terpenoid-quinone biosynthesis in Eggerthella lenta 11C
Subsystem of AGORA2 Eggerthella lenta 11C, a genome-scale metabolic model of Eggerthella lenta 11C, version 2.01. It holds 25 reactions and 12 genes.

- chorismate -> 4-hydroxybenzoate + Pyruvate in the cytosol. Chorismate pyruvate lyase (EC 4.1.3.40), no gene assigned.
- 4-hydroxybenzoate + all-trans-Octaprenyl diphosphate -> 3-Octaprenyl-4-hydroxybenzoate + Diphosphate in the cytosol. Hydroxybenzoate octaprenyltransferase (EC 2.5.1.39), no gene assigned.
- 3-Octaprenyl-4-hydroxybenzoate + H+ -> 2-Octaprenylphenol + CO2 in the cytosol. Octaprenyl-hydroxybenzoate decarboxylase (EC 4.1.1.-), no gene assigned.
- 2-Octaprenylphenol + 2 ATP + 3 H2O + NAD+ -> 2-Octaprenyl-6-hydroxyphenol + 2 ADP + 3 H+ + NADH + 2 phosphate in the cytosol. 2-Octaprenylphenol hydroxylase (anaerobic), no gene assigned.
- 2-Octaprenyl-6-hydroxyphenol + S-Adenosyl-L-methionine -> 2-Octaprenyl-6-methoxyphenol + S-Adenosyl-L-homocysteine + H+ in the cytosol. 2-octaprenyl-6-hydroxyphenol methylase (EC 2.1.1.222, 2.1.1.64), no gene assigned.
- 2-Octaprenyl-6-methoxyphenol + 2 ATP + 3 H2O + NAD+ -> 2-Octaprenyl-6-methoxy-1,4-benzoquinol + 2 ADP + 3 H+ + NADH + 2 phosphate in the cytosol. 2-octaprenyl-6-methoxyphenol hydroxylase (anaerobic) (EC 1.14.13.-), no gene assigned.
- 2-Octaprenyl-6-methoxy-1,4-benzoquinol + S-Adenosyl-L-methionine -> 2-Octaprenyl-3-methyl-6-methoxy- 1,4-benzoquinol + S-Adenosyl-L-homocysteine + H+ in the cytosol. 2-Octaprenyl-6-methoxy-benzoquinol methylase (EC 2.1.1.201), no gene assigned.
- 2-Octaprenyl-3-methyl-6-methoxy- 1,4-benzoquinol + 2 ATP + 3 H2O + NAD+ -> 2-Octaprenyl-3-methyl-5-hydroxy-6-methoxy-1,4-benzoquinol + 2 ADP + 3 H+ + NADH + 2 phosphate in the cytosol. 2-Octaprenyl-3-methyl-6-methoxy-1,4-benzoquinol hydroxylase (anaerobic) (EC 1.14.13.-), no gene assigned.
- 2-Octaprenyl-3-methyl-5-hydroxy-6-methoxy-1,4-benzoquinol + S-Adenosyl-L-methionine -> S-Adenosyl-L-homocysteine + H+ + Ubiquinol-8 in the cytosol. 3-Dimethylubiquinonol 3-methyltransferase (EC 2.1.1.64), no gene assigned.
- S-Adenosyl-L-homocysteine + Menaquinol 7 + NADP+ -> 2-Demethylmenaquinone 7 + S-Adenosyl-L-methionine + NADPH in the cytosol. S-adenosylmethione,2-demthylmenaquinone methyltransferase (menaquinone 7), no gene assigned.
- 2-Demethylmenaquinone 7 + CO2 + NADH + Diphosphate -> 1,4-Dihydroxy-2-naphthoate + all-trans-Heptaprenyl diphosphate + NAD+ in the cytosol. 1,4-dihydroxy-2-naphthoate polyprenyltransferase (EC 2.5.1.74), no gene assigned.
- 1,4-Dihydroxy-2-naphthoate + all-trans-Octaprenyl diphosphate -> 2-Demethylmenaquinone 8 + CO2 + H+ + Diphosphate in the cytosol. 1,4-dihydroxy-2-naphthoate octaprenyltransferase, no gene assigned.
- 2-Demethylmenaquinone 8 + S-Adenosyl-L-methionine <-> S-Adenosyl-L-homocysteine + H+ + Menaquinone 8 in the cytosol. S-adenosylmethione:2-demthylmenaquinone methyltransferase (menaquinone 8), no gene assigned.
- S-Adenosyl-L-methionine + Demethylphylloquinone <-> S-Adenosyl-L-homocysteine + H+ + phylloquinone in the cytosol. 2-heptaprenyl-1,4-naphthoquinone methyltransferase (EC 2.1.1.163) (EC 2.1.1.-), encoded by (Eggerthella_lenta_11C.CDS.654 or Eggerthella_lenta_11C.CDS.654_CDS) or (Eggerthella_lenta_11C.CDS.654_CDS or Eggerthella_lenta_11C.CDS.654).
- 1,4-Dihydroxy-2-naphthoate + H+ + all-trans-Octaprenyl diphosphate -> 2-Demethylmenaquinol 8 + CO2 + Diphosphate in the cytosol. 1,4-dihydroxy-2-naphthoate octaprenyltransferase (EC 2.5.1.74), no gene assigned.
- 2-Demethylmenaquinol 8 + S-Adenosyl-L-methionine -> S-Adenosyl-L-homocysteine + H+ + Menaquinol 8 in the cytosol. S-adenosylmethione:2-demthylmenaquinole methyltransferase (menaquinone 8) (EC 2.1.1.163), no gene assigned.
- 2-Oxoglutarate + H+ + Isochorismate <-> 2-Succinyl-6-hydroxy-2,4-cyclohexadiene-1-carboxylate + CO2 + Pyruvate in the cytosol. 2 succinyl 6 hydroxy 2 4 cyclohexadiene 1 carboxylate synthase (EC 4.2.99.20, 2.2.1.9), no gene assigned.
- 2-Succinyl-6-hydroxy-2,4-cyclohexadiene-1-carboxylate -> H2O + o-Succinylbenzoate in the cytosol. O-succinylbenzoate-CoA synthase (EC 4.2.1.-), no gene assigned.
- ATP + CoA + o-Succinylbenzoate -> AMP + Diphosphate + O-Succinylbenzoyl-CoA in the cytosol. o-succinylbenzoate-CoA ligase (EC 6.2.1.26), encoded by Eggerthella_lenta_11C.CDS.870_CDS or Eggerthella_lenta_11C.CDS.870.
- H+ + O-Succinylbenzoyl-CoA -> 1,4-Dihydroxy-2-naphthoyl-CoA + H2O in the cytosol. 1,4-dihydroxy-2-naphthoyl-CoA synthase, encoded by Eggerthella_lenta_11C.CDS.869 or Eggerthella_lenta_11C.CDS.869_CDS.
- 1,4-Dihydroxy-2-naphthoyl-CoA + H2O -> CoA + 1,4-Dihydroxy-2-naphthoate + H+ in the cytosol. 1,4-dihydroxy-2-naphthoyl-CoA hydrolase, no gene assigned.
- O-Succinylbenzoyl-CoA -> CoA + 1,4-Dihydroxy-2-naphthoate in the cytosol. naphthoate synthase (EC 4.1.3.36), encoded by Eggerthella_lenta_11C.CDS.869_CDS or Eggerthella_lenta_11C.CDS.869.
- chorismate <-> Isochorismate in the cytosol. isochorismate synthase (EC 5.4.99.6), encoded by (Eggerthella_lenta_11C.CDS.863_CDS or Eggerthella_lenta_11C.CDS.863) or (Eggerthella_lenta_11C.CDS.863_CDS or Eggerthella_lenta_11C.CDS.863) or (Eggerthella_lenta_11C.CDS.863 or Eggerthella_lenta_11C.CDS.863_CDS).
- 2-Oxoglutarate + H+ + Isochorismate -> 2-Succinyl-5-enolpyruvyl-6-hydroxy-3-cyclohexene-1-carboxylate + CO2 in the cytosol. 2-succinyl-5-enolpyruvyl-6-hydroxy-3-cyclohexene-1-carboxylic-acid synthase (EC 2.2.1.9), encoded by Eggerthella_lenta_11C.CDS.864_CDS or Eggerthella_lenta_11C.CDS.864.
- 2-Succinyl-5-enolpyruvyl-6-hydroxy-3-cyclohexene-1-carboxylate -> 2-Succinyl-6-hydroxy-2,4-cyclohexadiene-1-carboxylate + Pyruvate in the cytosol. 2-succinyl-6-hydroxy-2,4-cyclohexadiene-1-carboxylate synthase (EC 4.2.99.20), encoded by Eggerthella_lenta_11C.CDS.865_CDS or Eggerthella_lenta_11C.CDS.865.